Oxidoreductases: oxidizing metal ions (EC 1.16) in the metabolic network rhea_DICDI of Dictyostelium discoideum (Social amoeba)

- ferroxidase: 4 Fe(2+) + 4 H(+) + O2 <=> 4 Fe(3+) + 2 H2O [generic compartment 1]. Genes: fxn. EC 1.16.3.1
